A KEGG organism pathway
Organism: Flavobacterium magnum (Prokaryotes > Bacteria > Bacteroidota > Flavobacterium)
Projected from a reference pathway through KEGG orthologs, so not all of it need apply to this organism.
Only part of this genome's gene assignments is listed here.

Genes:
HYN48_06710: serine acetyltransferase [K00640; EC 2.3.1.30]

The pathway described above: Exopolysaccharide biosynthesis - Flavobacterium magnum
KEGG pathway fmg00543
Class: Metabolism > Glycan biosynthesis and metabolism

Extracellular polysaccharides or exopolysaccharides (EPS) are diverse macromolecules synthesized by microorganisms and secreted into the surrounding environment. Major parts of biofilms for bacterial communities are formed by exopolysaccharides, such as colonic acid, alginate, Psl polysaccharide, poly-N-acetyl-glucosamine and vibrio polysaccharide. Other examples of EPSs include amylovoran and stewartan in plant-pathogenic bacteria, as well as industrially used xanthan.
